S-adenosyl-L-methionine biosynthesis in Hyphomonas oceanitis SCH89

Class: Amino-acid biosynthesis. Proteins placed by automatic annotation (unreviewed entries).

Sub-pathway: S-adenosyl-L-methionine from L-methionine
Step 1 of 1: methionine adenosyltransferase (EC 2.5.1.6). Genes: metK (HOC_19216, A0A059G1F6)
  L-methionine + ATP + H2O = S-adenosyl-L-methionine + phosphate + diphosphate [RHEA:21080]
